oculocutaneous albinism type VI
Mus musculus, Rat Genome Database disease ontology annotations

An oculocutaneous albinism that has material basis in an autosomal recessive null mutation of the SLC24A5 gene on chromosome 15q21.1.

Identifier: DOID:0080614
Synonyms: OCA6; oculocutaneous albinism-6; OCULOCUTANEOUS ALBINISM TYPE 6; SLC24A5-RELATED CONDITION; SLC24A5-RELATED DISORDERS
Parent terms: is a Nonsyndromic Oculocutaneous Albinism
Child terms with annotated genes: Skin/Hair/Eye Pigmentation, Variation In, 4 (1)
Evidence codes: ISO sequence orthology

Genes annotated directly (1):
- Slc24a5 (solute carrier family 24, member 5): ISO from OMIM; ISO from ClinVar PMID:28492532
